Organism: Aspergillus nidulans FGSC A4. Proteins placed by automatic annotation (unreviewed entries).

Member: pyruvate, water dikinase (EC 2.7.9.2). Genes: ANIA_05843 (Q5B0T7)
  pyruvate + ATP + H2O = phosphoenolpyruvate + AMP + phosphate + 2 H(+) [RHEA:11364]
Member: triose-phosphate isomerase (EC 5.3.1.1). Genes: ANIA_05908 (Q5B0M2)
  D-glyceraldehyde 3-phosphate = dihydroxyacetone phosphate [RHEA:18585]
Member: pyruvate carboxylase (EC 6.4.1.1). Genes: ANIA_04462 (Q5B4R8)
  hydrogencarbonate + pyruvate + ATP = oxaloacetate + ADP + phosphate + H(+) [RHEA:20844]

Pathway: gluconeogenesis (carbohydrate biosynthesis) in Aspergillus nidulans FGSC A4.
